Fatty acid degradation - Klebsiella michiganensis E718
KEGG pathway koe00071
Organism: Klebsiella michiganensis E718 (Prokaryotes > Bacteria > Enterobacteria > Klebsiella)
The steps and any description are KEGG's general ones. This genome's genes are matched to them by orthology.
Class: Metabolism > Lipid metabolism

[beta-Oxidation (module M00087, complete in this genome)]
1. Palmitoyl-CoA => trans-Hexadec-2-enoyl-CoA. Palmitoyl-CoA + FAD <=> trans-Hexadec-2-enoyl-CoA + FADH2 (R01279, EC 1.3.99.-). Catalysed by acyl-CoA dehydrogenase: A225_1052.
2. trans-Hexadec-2-enoyl-CoA <=> (S)-3-Hydroxyhexadecanoyl-CoA. (S)-3-Hydroxyhexadecanoyl-CoA <=> trans-Hexadec-2-enoyl-CoA + H2O (R04738, EC 4.2.1.17). Catalysed by enoyl-CoA hydratase: A225_2759; 3-hydroxyacyl-CoA dehydrogenase / enoyl-CoA hydratase / 3-hydroxybutyryl-CoA epimerase: A225_4233; 3-hydroxyacyl-CoA dehydrogenase / enoyl-CoA hydratase / 3-hydroxybutyryl-CoA epimerase / enoyl-CoA isomerase: A225_0216.
3. (S)-3-Hydroxyhexadecanoyl-CoA <=> 3-Oxopalmitoyl-CoA. (S)-3-Hydroxyhexadecanoyl-CoA + NAD+ <=> 3-Oxopalmitoyl-CoA + NADH + H+ (R04737, EC 1.1.1.35). Catalysed by 3-hydroxyacyl-CoA dehydrogenase / enoyl-CoA hydratase / 3-hydroxybutyryl-CoA epimerase: A225_4233; 3-hydroxyacyl-CoA dehydrogenase / enoyl-CoA hydratase / 3-hydroxybutyryl-CoA epimerase / enoyl-CoA isomerase: A225_0216.
4. 3-Oxopalmitoyl-CoA <=> Tetradecanoyl-CoA + Acetyl-CoA. Tetradecanoyl-CoA + Acetyl-CoA <=> CoA + 3-Oxopalmitoyl-CoA (R03991, EC 2.3.1.16). Catalysed by acetyl-CoA acyltransferase: A225_0215, A225_4234.
5. Tetradecanoyl-CoA => trans-Tetradec-2-enoyl-CoA. Tetradecanoyl-CoA + FAD <=> trans-Tetradec-2-enoyl-CoA + FADH2 (R03990, EC 1.3.99.-). Catalysed by acyl-CoA dehydrogenase: A225_1052.
6. trans-Tetradec-2-enoyl-CoA <=> (S)-3-Hydroxytetradecanoyl-CoA. (S)-3-Hydroxytetradecanoyl-CoA <=> trans-Tetradec-2-enoyl-CoA + H2O (R04740, EC 4.2.1.17). Catalysed by enoyl-CoA hydratase: A225_2759; 3-hydroxyacyl-CoA dehydrogenase / enoyl-CoA hydratase / 3-hydroxybutyryl-CoA epimerase: A225_4233; 3-hydroxyacyl-CoA dehydrogenase / enoyl-CoA hydratase / 3-hydroxybutyryl-CoA epimerase / enoyl-CoA isomerase: A225_0216.
7. (S)-3-Hydroxytetradecanoyl-CoA <=> 3-Oxotetradecanoyl-CoA. (S)-3-Hydroxytetradecanoyl-CoA + NAD+ <=> 3-Oxotetradecanoyl-CoA + NADH (R04739, EC 1.1.1.35). Catalysed by 3-hydroxyacyl-CoA dehydrogenase / enoyl-CoA hydratase / 3-hydroxybutyryl-CoA epimerase: A225_4233; 3-hydroxyacyl-CoA dehydrogenase / enoyl-CoA hydratase / 3-hydroxybutyryl-CoA epimerase / enoyl-CoA isomerase: A225_0216.
8. 3-Oxotetradecanoyl-CoA <=> Lauroyl-CoA + Acetyl-CoA. Lauroyl-CoA + Acetyl-CoA <=> CoA + 3-Oxotetradecanoyl-CoA (R03858, EC 2.3.1.16). Catalysed by acetyl-CoA acyltransferase: A225_0215, A225_4234.
9. Lauroyl-CoA => 2-trans-Dodecenoyl-CoA. Lauroyl-CoA + FAD <=> 2-trans-Dodecenoyl-CoA + FADH2 (R03857, EC 1.3.99.-). Catalysed by acyl-CoA dehydrogenase: A225_1052.
10. 2-trans-Dodecenoyl-CoA <=> (S)-3-Hydroxydodecanoyl-CoA. (S)-3-Hydroxydodecanoyl-CoA <=> 2-trans-Dodecenoyl-CoA + H2O (R04170, EC 4.2.1.17). Catalysed by enoyl-CoA hydratase: A225_2759; 3-hydroxyacyl-CoA dehydrogenase / enoyl-CoA hydratase / 3-hydroxybutyryl-CoA epimerase: A225_4233; 3-hydroxyacyl-CoA dehydrogenase / enoyl-CoA hydratase / 3-hydroxybutyryl-CoA epimerase / enoyl-CoA isomerase: A225_0216.
11. (S)-3-Hydroxydodecanoyl-CoA <=> 3-Oxododecanoyl-CoA. (S)-3-Hydroxydodecanoyl-CoA + NAD+ <=> 3-Oxododecanoyl-CoA + NADH + H+ (R04741, EC 1.1.1.35). Catalysed by 3-hydroxyacyl-CoA dehydrogenase / enoyl-CoA hydratase / 3-hydroxybutyryl-CoA epimerase: A225_4233; 3-hydroxyacyl-CoA dehydrogenase / enoyl-CoA hydratase / 3-hydroxybutyryl-CoA epimerase / enoyl-CoA isomerase: A225_0216.
12. 3-Oxododecanoyl-CoA <=> Decanoyl-CoA + Acetyl-CoA. Decanoyl-CoA + Acetyl-CoA <=> CoA + 3-Oxododecanoyl-CoA (R04742, EC 2.3.1.16). Catalysed by acetyl-CoA acyltransferase: A225_0215, A225_4234.
13. Decanoyl-CoA => trans-Dec-2-enoyl-CoA. Decanoyl-CoA + FAD <=> trans-Dec-2-enoyl-CoA + FADH2 (R04754, EC 1.3.99.-). Catalysed by acyl-CoA dehydrogenase: A225_1052.
14. trans-Dec-2-enoyl-CoA <=> (S)-Hydroxydecanoyl-CoA. (S)-Hydroxydecanoyl-CoA <=> trans-Dec-2-enoyl-CoA + H2O (R04744, EC 4.2.1.17). Catalysed by enoyl-CoA hydratase: A225_2759; 3-hydroxyacyl-CoA dehydrogenase / enoyl-CoA hydratase / 3-hydroxybutyryl-CoA epimerase: A225_4233; 3-hydroxyacyl-CoA dehydrogenase / enoyl-CoA hydratase / 3-hydroxybutyryl-CoA epimerase / enoyl-CoA isomerase: A225_0216.
15. (S)-Hydroxydecanoyl-CoA <=> 3-Oxodecanoyl-CoA. Reaction R04743. No gene is listed for this step.
16. 3-Oxodecanoyl-CoA <=> Octanoyl-CoA + Acetyl-CoA. Octanoyl-CoA + Acetyl-CoA <=> CoA + 3-Oxodecanoyl-CoA (R03778, EC 2.3.1.16). Catalysed by acetyl-CoA acyltransferase: A225_0215, A225_4234.
17. Octanoyl-CoA => trans-Oct-2-enoyl-CoA. Octanoyl-CoA + FAD <=> trans-Oct-2-enoyl-CoA + FADH2 (R03777, EC 1.3.99.-). Catalysed by acyl-CoA dehydrogenase: A225_1052.
18. trans-Oct-2-enoyl-CoA <=> (S)-3-Hydroxyoctanoyl-CoA. (S)-3-Hydroxyoctanoyl-CoA <=> trans-Oct-2-enoyl-CoA + H2O (R04746, EC 4.2.1.17). Catalysed by enoyl-CoA hydratase: A225_2759; 3-hydroxyacyl-CoA dehydrogenase / enoyl-CoA hydratase / 3-hydroxybutyryl-CoA epimerase: A225_4233; 3-hydroxyacyl-CoA dehydrogenase / enoyl-CoA hydratase / 3-hydroxybutyryl-CoA epimerase / enoyl-CoA isomerase: A225_0216.
19. (S)-3-Hydroxyoctanoyl-CoA <=> 3-Oxooctanoyl-CoA. (S)-3-Hydroxyoctanoyl-CoA + NAD+ <=> 3-Oxooctanoyl-CoA + NADH + H+ (R04745, EC 1.1.1.35). Catalysed by 3-hydroxyacyl-CoA dehydrogenase / enoyl-CoA hydratase / 3-hydroxybutyryl-CoA epimerase: A225_4233; 3-hydroxyacyl-CoA dehydrogenase / enoyl-CoA hydratase / 3-hydroxybutyryl-CoA epimerase / enoyl-CoA isomerase: A225_0216.
20. 3-Oxooctanoyl-CoA <=> Hexanoyl-CoA + Acetyl-CoA. Hexanoyl-CoA + Acetyl-CoA <=> CoA + 3-Oxooctanoyl-CoA (R04747, EC 2.3.1.16). Catalysed by acetyl-CoA acyltransferase: A225_0215, A225_4234.
21. Hexanoyl-CoA => trans-Hex-2-enoyl-CoA. Hexanoyl-CoA + FAD <=> trans-Hex-2-enoyl-CoA + FADH2 (R04751, EC 1.3.99.-). Catalysed by acyl-CoA dehydrogenase: A225_1052.
22. trans-Hex-2-enoyl-CoA <=> (S)-Hydroxyhexanoyl-CoA. (S)-Hydroxyhexanoyl-CoA <=> trans-Hex-2-enoyl-CoA + H2O (R04749, EC 4.2.1.17). Catalysed by enoyl-CoA hydratase: A225_2759; 3-hydroxyacyl-CoA dehydrogenase / enoyl-CoA hydratase / 3-hydroxybutyryl-CoA epimerase: A225_4233; 3-hydroxyacyl-CoA dehydrogenase / enoyl-CoA hydratase / 3-hydroxybutyryl-CoA epimerase / enoyl-CoA isomerase: A225_0216.
23. (S)-Hydroxyhexanoyl-CoA <=> 3-Oxohexanoyl-CoA. (S)-Hydroxyhexanoyl-CoA + NAD+ <=> 3-Oxohexanoyl-CoA + NADH + H+ (R04748, EC 1.1.1.35). Catalysed by 3-hydroxyacyl-CoA dehydrogenase / enoyl-CoA hydratase / 3-hydroxybutyryl-CoA epimerase: A225_4233; 3-hydroxyacyl-CoA dehydrogenase / enoyl-CoA hydratase / 3-hydroxybutyryl-CoA epimerase / enoyl-CoA isomerase: A225_0216.
24. 3-Oxohexanoyl-CoA <=> Butanoyl-CoA + Acetyl-CoA. Acetyl-CoA + Butanoyl-CoA <=> CoA + 3-Oxohexanoyl-CoA (R01177, EC 2.3.1.16, 2.3.1.9). Catalysed by acetyl-CoA C-acetyltransferase: A225_4827, A225_4874; acetyl-CoA acyltransferase: A225_0215, A225_4234.
25. Butanoyl-CoA => Crotonoyl-CoA. Butanoyl-CoA + FAD <=> FADH2 + Crotonoyl-CoA (R01175, EC 1.3.99.-). Catalysed by acyl-CoA dehydrogenase: A225_1052.
26. Crotonoyl-CoA <=> (S)-3-Hydroxybutanoyl-CoA. (S)-3-Hydroxybutanoyl-CoA <=> Crotonoyl-CoA + H2O (R03026, EC 4.2.1.17). Catalysed by enoyl-CoA hydratase: A225_2759; 3-hydroxyacyl-CoA dehydrogenase / enoyl-CoA hydratase / 3-hydroxybutyryl-CoA epimerase: A225_4233; 3-hydroxyacyl-CoA dehydrogenase / enoyl-CoA hydratase / 3-hydroxybutyryl-CoA epimerase / enoyl-CoA isomerase: A225_0216.
27. (S)-3-Hydroxybutanoyl-CoA <=> Acetoacetyl-CoA. (S)-3-Hydroxybutanoyl-CoA + NAD+ <=> Acetoacetyl-CoA + NADH + H+ (R01975, EC 1.1.1.35). Catalysed by 3-hydroxyacyl-CoA dehydrogenase / enoyl-CoA hydratase / 3-hydroxybutyryl-CoA epimerase: A225_4233; 3-hydroxyacyl-CoA dehydrogenase / enoyl-CoA hydratase / 3-hydroxybutyryl-CoA epimerase / enoyl-CoA isomerase: A225_0216.
28. Acetoacetyl-CoA <=> Acetyl-CoA. 2 Acetyl-CoA <=> CoA + Acetoacetyl-CoA (R00238, EC 2.3.1.16, 2.3.1.9). Catalysed by acetyl-CoA C-acetyltransferase: A225_4827, A225_4874; acetyl-CoA acyltransferase: A225_0215, A225_4234.

[Further reactions]
* Hexadecanoic acid <=> Palmitoyl-CoA. ATP + Hexadecanoic acid + CoA <=> AMP + Palmitoyl-CoA + Diphosphate (R01280, EC 6.2.1.3). Catalysed by long-chain-fatty-acid---CoA ligase: A225_3602, A225_4871.
* (S)-3-Hydroxybutanoyl-CoA <=> (R)-3-Hydroxybutanoyl-CoA (R03276, EC 5.1.2.3). Catalysed by 3-hydroxyacyl-CoA dehydrogenase / enoyl-CoA hydratase / 3-hydroxybutyryl-CoA epimerase: A225_4233; 3-hydroxyacyl-CoA dehydrogenase / enoyl-CoA hydratase / 3-hydroxybutyryl-CoA epimerase / enoyl-CoA isomerase: A225_0216.
* Acyl-carrier protein + Long-chain fatty acid <=> Long-chain acyl-[acyl-carrier protein]. ATP + Long-chain fatty acid + Acyl-carrier protein <=> AMP + Diphosphate + Long-chain acyl-[acyl-carrier protein] (R01406, EC 6.2.1.20). Catalysed by acyl-[acyl-carrier-protein]-phospholipid O-acyltransferase / long-chain-fatty-acid--[acyl-carrier-protein] ligase: A225_4796.
* cis,cis-3,6-Dodecadienoyl-CoA <=> trans,cis-Lauro-2,6-dienoyl-CoA (R04756, EC 5.3.3.8). Catalysed by 3-hydroxyacyl-CoA dehydrogenase / enoyl-CoA hydratase / 3-hydroxybutyryl-CoA epimerase / enoyl-CoA isomerase: A225_0216.
* Primary alcohol <=> Aldehyde. Primary alcohol + NAD+ <=> Aldehyde + NADH + H+ (R00623, EC 1.1.1.1). Catalysed by alcohol dehydrogenase: A225_0071; S-(hydroxymethyl)glutathione dehydrogenase / alcohol dehydrogenase: A225_2789; acetaldehyde dehydrogenase / alcohol dehydrogenase: A225_3491; alcohol dehydrogenase, propanol-preferring: A225_2888.

[Compounds on the reference map, across all species]
CoA; Acetyl-CoA; Aldehyde; Butanoyl-CoA; Palmitoyl-CoA; Fatty acid; Primary alcohol; Acyl-carrier protein; Hexadecanoic acid; Acetoacetyl-CoA; Reduced rubredoxin; Oxidized rubredoxin; Glutarate; Hexadecanal; Glutaryl-CoA; Long-chain fatty acid; 1-Hexadecanol; Crotonoyl-CoA; (S)-3-Hydroxybutanoyl-CoA; Alkane; Lauroyl-CoA; Octanoyl-CoA; Tetradecanoyl-CoA; L-Palmitoylcarnitine; 2-trans-Dodecenoyl-CoA; omega-Hydroxy fatty acid; (R)-3-Hydroxybutanoyl-CoA; alpha-Hydroxy fatty acid; (S)-3-Hydroxyhexadecanoyl-CoA; 3-Oxopalmitoyl-CoA; (S)-3-Hydroxytetradecanoyl-CoA; 3-Oxotetradecanoyl-CoA; (S)-3-Hydroxydodecanoyl-CoA; 3-Oxododecanoyl-CoA; (S)-Hydroxydecanoyl-CoA; 3-Oxodecanoyl-CoA; (S)-3-Hydroxyoctanoyl-CoA; 3-Oxooctanoyl-CoA; (S)-Hydroxyhexanoyl-CoA; 3-Oxohexanoyl-CoA; Hexanoyl-CoA; trans-Hex-2-enoyl-CoA; trans-Hexadec-2-enoyl-CoA; trans-Tetradec-2-enoyl-CoA; Decanoyl-CoA; trans-Dec-2-enoyl-CoA; trans-Oct-2-enoyl-CoA; trans,cis-Lauro-2,6-dienoyl-CoA; cis,cis-3,6-Dodecadienoyl-CoA; Long-chain acyl-[acyl-carrier protein]

[Modules complete in this genome]
* beta-Oxidation, acyl-CoA synthesis (M00086)
* beta-Oxidation (M00087)

[Related pathways]
* Citrate cycle (TCA cycle); Fatty acid biosynthesis; Glycerolipid metabolism; Glyoxylate and dicarboxylate metabolism; Butanoate metabolism
